Urate degradation in Phytophthora infestans

Class: Purine metabolism. Proteins placed by automatic annotation (unreviewed entries).

Sub-pathway: (S)-allantoin from urate
Step 1 of 3: factor independent urate hydroxylase (EC 1.7.3.3). Genes: GN244_ATG15369 (A0A833SFK7), GN244_ATG15371 (A0A833SSX1)
  urate + O2 + H2O = 5-hydroxyisourate + H2O2 [RHEA:21368]
